Organism: Danio rerio

Inferred computationally, by protein orthology, from the curated human pathway; names of forms and residue numbers follow that pathway's proteins.

Steps (the source gives no order):

1. HIPK2 phosphorylates MECP2
Reaction: mecp2 + ATP => phospho-mecp2 + ADP
Compartment: nucleoplasm
Catalyst: HIPK2, protein serine/threonine kinase activity (EC 2.7.11.-)
Where:
  phospho-mecp2: with O-phospho-L-serine at 80
References, PMID: 19225110, 19820693

2. MECP2 binds LBR
Reaction: LBR [nuclear envelope] + mecp2 [nucleoplasm] => MECP2:LBR [nuclear envelope]
Where:
  MECP2:LBR = complex of LBR, mecp2
References, PMID: 19331822

3. MECP2 binds the SIN3A co-repressor complex
Reaction: SIN3A:HDAC1,HDAC2 dimers + 3 mecp2 => MECP2:SIN3A:HDAC1,HDAC2
Compartment: nucleoplasm
Where:
  SIN3A:HDAC1,HDAC2 dimers = any of SIN3A:HDAC1:HDAC2, SIN3A:HDAC1 homodimer, SIN3A:HDAC2 homodimer
  SIN3A:HDAC1:HDAC2 = complex of sin3aa, HDAC1:HDAC2
  HDAC1:HDAC2 = complex of HDAC1, HDAC2 (hdac1)
  SIN3A:HDAC1 homodimer = complex of HDAC1 homodimer, sin3aa
  HDAC1 homodimer = complex of 2 HDAC1
  SIN3A:HDAC2 homodimer = complex of HDAC2 homodimer, sin3aa
  HDAC2 homodimer = complex of 2 HDAC2 (hdac1)
  MECP2:SIN3A:HDAC1,HDAC2 = any of MECP2:SIN3A:HDAC1:HDAC2, MECP2:SIN3A:HDAC1, MECP2:SIN3A:HDAC2
  MECP2:SIN3A:HDAC1:HDAC2 = complex of SIN3A:HDAC1:HDAC2, mecp2
  MECP2:SIN3A:HDAC1 = complex of SIN3A:HDAC1 homodimer, mecp2
  MECP2:SIN3A:HDAC2 = complex of SIN3A:HDAC2 homodimer, mecp2
References, PMID: 9620804, 15322089

Genes (5): hdac1, hipk2, lbr, mecp2, sin3aa

Pathway: Regulation of MECP2 expression and activity
Reactome R-DRE-9022692

Parent pathway: Transcriptional Regulation by MECP2

References, PMID: 18511691, 24238559, 23770587, 20673872, 19820693, 22357867, 19132145, 26239616, 19331822, 17046689, 23493374, 25420914, 19225110, 24105466, 17994015, 22262897, 23770565